Organism: Carpinus fangiana
Source: MapMan bin assignment (PLAZA 5.0)

Transferase (2):
Cfa016754, Cfa024885

Flippase (2):
Cfa025118, Cfa008145

ALG13-ALG14 transferase heterodimer (4):
Cfa022018, Cfa000981, Cfa025624, Cfa006553

Beta-1,4-mannosyl-transferase (2):
Cfa019935, Cfa025278

Alpha-1,3/1,6-mannosyltransferase (2):
Cfa017272, Cfa025499

Alpha-1,2-mannosyltransferase (1):
Cfa001301

Alpha-1,3-mannosyltransferase (1):
Cfa005950

Alpha-1,2-mannosyltransferase (2):
Cfa025275, Cfa019573

Alpha-1,3-glucosyltransferase (1):
Cfa015491

MapMan bin: Protein modification > glycosylation > N-linked glycosylation > dolichol-phosphate-linked oligosaccharide precursor assembly
Identifier: 18.1.1.4
Parent bin: Protein modification > glycosylation > N-linked glycosylation
Child terms with annotated genes: Protein modification > glycosylation > N-linked glycosylation > dolichol-phosphate-linked oligosaccharide precursor assembly > UDP-N-acetylglucosamine-phosphate transferase (ALG7) (2); Protein modification > glycosylation > N-linked glycosylation > dolichol-phosphate-linked oligosaccharide precursor assembly > flippase (RFT1) (2); Protein modification > glycosylation > N-linked glycosylation > dolichol-phosphate-linked oligosaccharide precursor assembly > ALG13-ALG14 UDP-N-acetylglucosamine transferase heterodimer (4); Protein modification > glycosylation > N-linked glycosylation > dolichol-phosphate-linked oligosaccharide precursor assembly > beta-1,4-mannosyl-transferase (ALG1) (2); Protein modification > glycosylation > N-linked glycosylation > dolichol-phosphate-linked oligosaccharide precursor assembly > alpha-1,3/1,6-mannosyltransferase (ALG2) (2); Protein modification > glycosylation > N-linked glycosylation > dolichol-phosphate-linked oligosaccharide precursor assembly > alpha-1,2-mannosyltransferase (ALG11) (1); Protein modification > glycosylation > N-linked glycosylation > dolichol-phosphate-linked oligosaccharide precursor assembly > alpha-1,3-mannosyltransferase (ALG3) (1); Protein modification > glycosylation > N-linked glycosylation > dolichol-phosphate-linked oligosaccharide precursor assembly > alpha-1,2-mannosyltransferase (ALG9) (2); Protein modification > glycosylation > N-linked glycosylation > dolichol-phosphate-linked oligosaccharide precursor assembly > alpha-1,3-glucosyltransferase (ALG6) (1)
